MapMan bin: Carbohydrate metabolism > sucrose metabolism > degradation > fructose kinase
Species: Selaginella moellendorffii
Database: MapMan bin assignment (PLAZA 5.0)
Identifier: 3.1.4.4
Parent bin: Carbohydrate metabolism > sucrose metabolism > degradation

Genes assigned to this bin (4):
- SMO358G0503
- SMO141G0139
- SMO307G0055
- SMO142G0041
